Gut microbiome atlas model msp_1108, a genome-scale metabolic model of unclassified Bacteroidales (metagenomic species pangenome msp_1108): subsystems with one or two reactions
The model file names no subsystems; reactions are grouped by the subsystem or pathway that their identifiers have in BiGG, VMH, KEGG or MetaCyc, so a group may be only a fragment of its pathway.

(aminomethyl)phosphonate degradation
- H2O + PPi => 2 Phosphate + 2 H+ in the cytosol. Pyrophosphate phosphohydrolase (EC 3.6.1.1), no gene assigned.

Tropane, piperidine and pyridine alkaloid biosynthesis
- 2 Putrescine <=> NH3 + Homospermidine in the cytosol. Putrescine:putrescine 4-aminobutyltransferase (ammonia-forming) (EC 2.5.1.44), no gene assigned.

nylon-6 oligomer degradation
- H2O + N-(6-Aminohexanoyl)-6-aminohexanoate <=> 2 Epsilcapramine in the cytosol. N-(6-Aminohexanoyl)-6-aminohexanoate amidohydrolase (EC 3.5.1.46), no gene assigned.

pyruvate fermentation to acetate and lactate I
- NAD + CoA + Pyruvate => NADH + CO2 + Acetyl-CoA in the cytosol. pyruvate:NAD+ 2-oxidoreductase (CoA-acetylating) (EC 1.2.4.1, 1.8.1.4, 2.3.1.12, 1.2.1.51), no gene assigned.

superoxide radicals degradation
- 2 O2- => O2 + H2O2 in the cytosol. Superoxide:superoxide oxidoreductase (EC 1.15.1.1), no gene assigned.

D-Alanine metabolism
- L-Alanine <=> D-Alanine in the cytosol. L-Alanine racemase (EC 5.1.1.1), no gene assigned.
- ATP + 2 D-Alanine => ADP + Phosphate + H+ + Ala-Ala in the cytosol. D-AlanineD-Alanine ligase (ADP-forming) (EC 6.3.2.4), no gene assigned.

superpathway of chorismate metabolism
- H2O + GTP => Formate + H+ + 7,8-Dihydroneopterin 3'-triphosphate in the cytosol. GTP 7,8-8,9-dihydrolase (EC 3.5.4.16), no gene assigned.

Glutathione metabolism
- H2O + GSH <=> L-Glutamate + Cys-Gly in the cytosol. glutathione hydralase (periplasmic) (EC 2.3.2.2, 3.4.11.4), no gene assigned.
- H2O + Cys-Gly <=> Glycine + L-Cysteine in the cytosol. membrane alanyl aminopeptidase (EC 3.4.11.2, 3.4.11.1, 3.4.11.23, 3.4.13.3), no gene assigned.

S-methyl-5-thio-alpha-D-ribose 1-phosphate degradation II
- MTTL + O-Acetyl-L-homoserine => Acetate + L-Methionine + H+ in the cytosol. O-Acetyl-L-homoserine acetate-lyase (adding methanethiol) (EC 2.5.1.49, 4.2.99.10), no gene assigned.

beta-Alanine metabolism
- H2O + NAD + 3-Aminopropanal => NADH + 2 H+ + beta-Alanine in the cytosol. beta-Aminopropion aldehyde:NAD+ oxidoreductase (EC 1.2.1.3), no gene assigned.

Carbon fixation in photosynthetic organisms
- D-fructose-6-phosphate + Glyceraldehyde3-phosphate <=> D-Xylulose5-phosphate + D-Erythrose4-phosphate in the cytosol. D-Fructose 6-phosphate:D-glyceraldehyde-3-phosphate glycolaldehyde (EC 2.2.1.1), no gene assigned.
- Sedoheptulose 1,7-bisphosphate <=> Glycerone-phosphate + D-Erythrose4-phosphate in the cytosol. Sedoheptulose 1,7-bisphosphate D-glyceraldehyde-3-phosphate-lyase (EC 4.1.2.13), no gene assigned.

Toluene degradation
- H2O + NAD + p-Hydroxybenzaldehyde => NADH + 2 H+ + 4-Hydroxybenzoate in the cytosol. 4-hydroxybenzaldehyde:NAD+ oxidoreductase (EC 1.2.1.28, 1.2.1.64, 1.2.1.67), no gene assigned.

Synthesis and degradation of ketone bodies
- HMG-CoA <=> Acetyl-CoA + Acetoacetate in the cytosol. (S)-3-Hydroxy-3-methylglutaryl-CoA acetoacetate-lyase (EC 4.1.3.4), no gene assigned.

superpathway of (Kdo)2-lipid A biosynthesis
- D-Arabinose5-phosphate <=> D-Ribulose5-phosphate in the cytosol. D-Arabinose-5-phosphate ketol-isomerase (EC 5.3.1.13), no gene assigned.

succinoglycan biosynthesis
- UDP-galactose + Undecaprenylphosphate <=> UMP + alpha-D-Galactosyl-diphosphoundecaprenol in the cytosol. UDP galactose:undecaprenyl-phosphate galactose phosphotransferase (EC 2.7.8.6), no gene assigned.

sedoheptulose bisphosphate bypass
- ATP + Sedoheptulose7-phosphate => ADP + Sedoheptulose 1,7-bisphosphate in the cytosol. ATP:Sedoheptulose 7-phosphate 1-phosphotransferase (EC 2.7.1.11), no gene assigned.

homospermidine biosynthesis
- Putrescine + Spermidine <=> 1,3-Propanediamine + Homospermidine in the cytosol. Spermidine:putrescine 4-aminobutyltransferase (EC 2.5.1.45, 2.5.1.44), no gene assigned.

Steroid hormone biosynthesis
- NADPH + H+ + Progesterone => NADP + 5alpha-Pregnane-3,20-dione in the cytosol. 5alpha-pregnane-3,20-dione:NADP+ 5-oxidoreductase (EC 1.3.1.30), no gene assigned.
- NADPH + H+ + DOC <=> NADP + Allopregnane-21-ol-3,20-dione in the cytosol. 5alpha-Dihydrodeoxycorticosterone:NADP+ 5-oxidoreductase (EC 1.3.1.30), no gene assigned.

L-lysine biosynthesis I
- Pyruvate + L-Aspartate4-semialdehyde => 2 H2O + H+ + Dihydrodipicolinate in the cytosol. L-Aspartate-4-semialdehyde hydro-lyase (adding pyruvate and (EC 4.2.1.52), no gene assigned.

Ascorbate and aldarate metabolism
- 2 H2O + NAD + Glucurone => NADH + 3 H+ + D-Glucarate in the cytosol. D-Glucuronolactone:NAD+ oxidoreductase (EC 1.2.1.3), no gene assigned.
- H2O + L-Galactose 1-phosphate => Phosphate + H+ + L-Galactose in the cytosol. rxn07489 (EC 3.1.3.-), no gene assigned.

Furfural degradation
- ATP + CoA + H+ + 2-Furoate => PPi + AMP + 2-Furoyl-CoA in the cytosol. 2-Furoate:CoA ligase (AMP-forming) (EC 6.2.1.31), no gene assigned.

Lysine degradation
- H2O + NAD + 4-Trimethylammoniobutanal => NADH + 2 H+ + gamma-butyrobetaine in the cytosol. 4-Trimethylammoniobutanal:NAD+ 1-oxidoreductase (EC 1.2.1.3, 1.2.1.47), no gene assigned.
- Glycine + 4-Trimethylammoniobutanal <=> 3-Hydroxy-N6,N6,N6-trimethyl-L-lysine in the cytosol. 5,10-Methylenetetrahydrofolate:glycine hydroxymethyltransferase (EC 2.1.2.1, 4.1.2.-), no gene assigned.

D-Arginine and D-ornithine metabolism
- H2O + NADP + 2,4-Diaminopentanoate <=> NADPH + NH3 + H+ + 2-Amino-4-oxopentanoate in the cytosol. D-threo-2,4-diaminopentanoate:NADP+ oxidoreductase(phosphorylating) (EC 1.2.1.12, 1.4.1.12), no gene assigned.

Selenocompound metabolism
- H2O + Selenocystathionine => NH3 + Pyruvate + Selenohomocysteine in the cytosol. Selenocystathionine L-homocysteine-lyase (deaminating) (EC 4.4.1.8), no gene assigned.
- 3 NADPH + 3 H+ + Selenite => 3 H2O + 3 NADP + Selenide in the cytosol. Hydrogen selenide:NADP+ oxidoreductase (EC 1.8.1.-), no gene assigned.

Phenylpropanoid biosynthesis
- H2O + beta-D-Glucosyl-2-coumarinate => D-Glucose + 2-Coumarinate in the cytosol. beta-D-Glucosyl-2-coumarinate glucohydrolase (EC 3.2.1.21), no gene assigned.
- S-Adenosyl-L-methionine + 5-Hydroxyferuloyl-CoA <=> S-Adenosyl-homocysteine + H+ + Sinapoyl-CoA in the cytosol. S-adenosyl-L-methionine:caffeoyl-CoA 3-O-methyltransferase (EC 2.1.1.104), no gene assigned.

Chlorocyclohexane and chlorobenzene degradation
- NAD + 2,5-Dichloro-2,5-cyclohexadiene-1,4-diol => NADH + H+ + 2,5-Dichlorohydroquinone in the cytosol. 2,5-dichloro-2,5-cyclohexadiene-1,4-diol:NAD+ oxidoreductase (EC 1.3.1.-), no gene assigned.
- H2O + Chloroacetic acid <=> H+ + Cl- + Glycolate in the cytosol. Chloroacetic acid halidohydrolase (EC 3.8.1.2, 3.8.1.3), no gene assigned.

Styrene degradation
- H2O + Acrylamide => NH3 + Acrylate in the cytosol. AMID5 (EC 3.5.1.4), no gene assigned.
- NH3 + PACT => 2 H2O + H+ + Benzyl cyanide in the cytosol. phenylacetonitrile aminohydrolase (EC 3.5.5.1), no gene assigned.

Butirosin and neomycin biosynthesis
- NADH + FMN + H+ => NAD + FMNH2 in the cytosol. FMNH2:NAD+ oxidoreductase (EC 1.5.1.29), no gene assigned.
- NADPH + FMN + H+ => NADP + FMNH2 in the cytosol. FMNH2:NADP+ oxidoreductase (EC 1.5.1.29), no gene assigned.

Limonene and pinene degradation
- H2O + NAD + Perillaldehyde => NADH + 2 H+ + Perillic acid in the cytosol. Aldehyde:NAD+ oxidoreductase (EC 1.2.1.3), no gene assigned.

Biosynthesis of ansamycins
- ribose-5-phosphate + Aminofructose 6-phosphate => Sedoheptulose7-phosphate + Iminoerythrose 4-phosphate in the cytosol. sedoheptulose-7-phosphate:D-glyceraldehyde-3-phosphate (EC 2.2.1.1), no gene assigned.

Metabolism of xenobiotics by cytochrome P450
- NADP + 1,2-Dihydronaphthalene-1,2-diol => NADPH + H+ + 1,2-Naphthalenediol in the cytosol. 1,2-Dihydronaphthalene-1,2-diol dehydrogenase (EC 1.3.1.20), no gene assigned.

colanic acid building blocks biosynthesis
- GDP-4-dehydro-D-rhamnose <=> GDP-4-keto-6-L-deoxygalactose in the cytosol. rxn04865 (EC 1.1.1.271), no gene assigned.

adenosylcobalamin biosynthesis II (aerobic)
- S-Adenosyl-homocysteine + H+ + Precorrin 2 => S-Adenosyl-L-methionine + Precorrin 1 in the cytosol. S-adenosyl-L-methionine:precorrin-1 C-methyltransferase (EC 2.1.1.107), no gene assigned.
- S-Adenosyl-homocysteine + H+ + Precorrin 1 => S-Adenosyl-L-methionine + UroporphyrinogenIII in the cytosol. S-adenosyl-L-methionine:uroporphyrinogen-III C-methyltransferase (EC 2.1.1.107), no gene assigned.

long-chain fatty acid activation
- ATP + CoA + H+ + Myristic acid => PPi + AMP + Myristoyl-CoA in the cytosol. fatty-acid--CoA ligase (tetradecanoate) (EC 6.2.1.3), no gene assigned.

N-Glycan biosynthesis
- GDP-mannose + Dolichyl phosphate <=> GDP + Dolichyl phosphate D-mannose in the cytosol. GDPmannose:dolichyl-phosphate O-beta-D-mannosyltransferase (EC 2.4.1.83), no gene assigned.

S-adenosyl-L-methionine cycle I
- S-Ribosylhomocysteine => Homocysteine + 4-5-dihydroxy-2-3-pentanedione in the cytosol. S-(5-deoxy-D-ribos-5-yl)-L-homocysteine homocysteine-lyase (EC 4.4.1.21), no gene assigned.

Fatty Acid Degradation
- NAD + Reduced rubredoxin <=> NADH + H+ + Oxidized rubredoxin in the cytosol. Rubredoxin:NAD+ oxidoreductase (EC 1.18.1.1, 1.18.1.4), no gene assigned.

Ether lipid metabolism
- Acyl-CoA + 1-Alkyl-sn-glycero-3-phosphate => CoA + 2-Acyl-1-alkyl-sn-glycero-3-phosphate in the cytosol. Acetyl-CoA:1-alkyl-sn-glycero-3-phosphate 2-O-acetyltransferase (EC 2.3.1.51), no gene assigned.

Glycosphingolipid biosynthesis - ganglio series
- H2O + GM2 => N-Acetyl-D-chondrosamine + GM3 in the cytosol. N-Acetyl-D-galactosaminyl-(N-acetylneuraminyl)-D-galactosyl-D- (EC 3.2.1.52), no gene assigned.

Penicillin and cephalosporin biosynthesis
- H2O + Penam => H+ + Penicilloic acid in the cytosol. Penicillin hydrolase (EC 3.5.2.6), no gene assigned.

UREA CYCLE
- 2 ATP + NH3 + H2CO3 => 2 ADP + Phosphate + H+ + Carbamoylphosphate in the cytosol. rxn07456 (EC 6.3.5.5), no gene assigned.

vancomycin resistance I
- H2O + Ala-Ala <=> 2 D-Alanine in the cytosol. D-Ala-D-Ala dipeptidase (EC 3.4.13.22, 3.4.17.14), no gene assigned.

Biosynthesis of unsaturated fatty acids
- NADPH + H+ + 3-Oxostearoyl-CoA => NADP + 3-Hydroxystearoyl-CoA in the cytosol. rxn07573 (EC 1.1.1.-), no gene assigned.

heptadecane biosynthesis
- ATP + H+ + ocdca + ACP <=> PPi + AMP + Octadecanoyl-ACP in the cytosol. acyl-[acyl-carrier-protein] synthetase  (n-C18:0) (EC 6.2.1.20), no gene assigned.

9-decynoate biosynthesis
- ATP + H+ + Decanoate + ACP <=> PPi + AMP + Decanoyl-ACP in the cytosol. acyl-[acyl-carrier-protein] synthetase  (n-C10:0) (EC 6.2.1.20), no gene assigned.

superpathway of cytosolic glycolysis (plants), pyruvate dehydrogenase and TCA cycle
- NAD + CoA + 2-Oxoglutarate => NADH + CO2 + Succinyl-CoA in the cytosol. 2-Oxogluterate dehydrogenase (EC 1.2.4.2, 1.8.1.4, 2.3.1.61), no gene assigned.

superpathway of fatty acid biosynthesis II (plant)
- NADH + H+ + (2E)-Hexadecenoyl-[acp] => NAD + Palmitoyl-ACP in the cytosol. enoyl-[acyl-carrier-protein] reductase (NADH) (n-C16:0) (EC 1.3.1.9), no gene assigned.
- H2O + Palmitoyl-ACP => H+ + Palmitate + ACP in the cytosol. fatty-acyl-ACP hydrolase (EC 3.1.2.14), no gene assigned.

palmitate biosynthesis I (animals and fungi)
- NADPH + H+ + (2E)-Hexadecenoyl-[acp] => NADP + Palmitoyl-ACP in the cytosol. enoyl-[acyl-carrier-protein] reductase (NADPH) (n-C16:0) (EC 1.3.1.10), no gene assigned.

superpathway of branched chain amino acid biosynthesis
- NADPH + H+ + 2-Aceto-2-hydroxybutanoate => NADP + 2,3-Dihydroxy-3-methylvalerate in the cytosol. ketol-acid reductoisomerase (2-Acetolactate) (EC 1.1.1.86), no gene assigned.

superpathway of phospholipid biosynthesis I (bacteria)
- Glycerol-3-phosphate + strcoa => CoA + 1-octadecanoyl-sn-glycerol 3-phosphate in the cytosol. stearoyl-glycerol-3-phosphate O-acyltransferase (EC 2.3.1.15), no gene assigned.

Sphingolipid metabolism
- H2O + Digalactosylceramide => Galactose + Cerebroside in the cytosol. Digalactosylceramide galactohydrolase (EC 3.2.1.22), no gene assigned.

sulfide oxidation III (persulfide dioxygenase)
- H2O + O2 + S-Sulfanylglutathione => GSH + Sulfite in the cytosol. S-sulfanylglutathione:oxygen oxidoreductase (EC 1.13.11.18), no gene assigned.

ATP biosynthesis
- ADP [cytosol] + Phosphate [cytosol] + 4 H+ [extracellularC] => H2O [cytosol] + ATP [cytosol] + 3 H+ [cytosol]. ATP synthase (four protons for one ATP) (periplasm) (EC 3.6.3.14, 7.1.2.2), no gene assigned.

L-leucine degradation I
- ADP + Phosphate + Isovaleryl-CoA => ATP + CoA + Isovaleric acid in the cytosol. 4-Methyl-2-oxopentanoate:NAD+ oxidoreductase (EC 1.2.1.25), no gene assigned.